A KEGG organism pathway
Organism: Cellulomonas sp. H30R-01 (Prokaryotes > Bacteria > Actinomycetota > Cellulomonas)
The steps and any description are KEGG's general ones. This genome's genes are matched to them by orthology.

Genes:
GXP71_16400: peptidylprolyl isomerase [K03767; EC 5.2.1.8]

This pathway is Viral life cycle - HIV-1 - Cellulomonas sp. H30R-01.
KEGG pathway celh03250
Class: Genetic Information Processing > Information processing in viruses
